A KEGG organism pathway
Organism: Corynebacterium auriscanis (Prokaryotes > Bacteria > Actinomycetota > Corynebacterium)
The steps and any description are KEGG's general ones. This genome's genes are matched to them by orthology.
Only part of this genome's gene assignments is listed here.

Reactions:
- Ammonia => L-Glutamine. ATP + L-Glutamate + Ammonia <=> ADP + Orthophosphate + L-Glutamine (R00253, EC 6.3.1.2). Catalysed by glutamine synthetase: glnA1 (CAURIC_03780), glnA2 (CAURIC_03870).
- L-Glutamate <=> Ammonia. L-Glutamate + NADP+ + H2O <=> 2-Oxoglutarate + Ammonia + NADPH + H+ (R00248, EC 1.4.1.13, 1.4.1.4). Catalysed by glutamate dehydrogenase (NADP+): gdhA (CAURIC_06510); glutamate synthase (NADPH) large chain: gltB1 (CAURIC_00740); glutamate synthase (NADPH) small chain: gltB2 (CAURIC_00745).
- L-Glutamine => L-Glutamate. 2 L-Glutamate + NADP+ <=> L-Glutamine + 2-Oxoglutarate + NADPH + H+ (R00114, EC 1.4.1.13). Catalysed by glutamate synthase (NADPH) large chain: gltB1; glutamate synthase (NADPH) small chain: gltB2.
- CO2 => HCO3-. HCO3- + H+ <=> CO2 + H2O (R10092, EC 4.2.1.1). Catalysed by carbonic anhydrase: cynT (CAURIC_02050).

The pathway described above: Nitrogen metabolism - Corynebacterium auriscanis
KEGG pathway caus00910
Class: Metabolism > Energy metabolism
